# Cytoskeleton organisation > microtubular network > microtubule Tubulin heterodimer formation > gamma-Tubulin Ring Complex (gamma-TuRC) > component GCP2

Organism: Cucumis sativus L.
Source: MapMan bin assignment (PLAZA 5.0)

Genes assigned to this bin (1):
- CsaV3_3G003930

Identifier: 20.1.2.1.2
Parent bin: Cytoskeleton organisation > microtubular network > microtubule Tubulin heterodimer formation > gamma-Tubulin Ring Complex (gamma-TuRC)
